A KEGG organism pathway
Organism: Mycobacterium lepromatosis (Prokaryotes > Bacteria > Actinomycetota > Mycobacterium)
The steps and any description are KEGG's general ones. This genome's genes are matched to them by orthology.

Reactions
* Ammonia => L-Glutamine. ATP + L-Glutamate + Ammonia <=> ADP + Orthophosphate + L-Glutamine (R00253, EC 6.3.1.2). Catalysed by glutamine synthetase: glnA (MLPF_0895), glnA (MLPF_1391).
* L-Glutamate <=> Ammonia. L-Glutamate + NAD+ + H2O <=> 2-Oxoglutarate + Ammonia + NADH + H+ (R00243, EC 1.4.1.2). Catalysed by glutamate dehydrogenase: gdh (MLPF_1692).
* L-Glutamate <=> Ammonia. L-Glutamate + NADP+ + H2O <=> 2-Oxoglutarate + Ammonia + NADPH + H+ (R00248, EC 1.4.1.13). Catalysed by glutamate synthase (NADPH) large chain: gltB (MLPF_0070); glutamate synthase (NADPH) small chain: gltD (MLPF_0071).
* L-Glutamine => L-Glutamate. 2 L-Glutamate + NADP+ <=> L-Glutamine + 2-Oxoglutarate + NADPH + H+ (R00114, EC 1.4.1.13). Catalysed by glutamate synthase (NADPH) large chain: gltB; glutamate synthase (NADPH) small chain: gltD.
* CO2 => HCO3-. HCO3- + H+ <=> CO2 + H2O (R10092, EC 4.2.1.1). Catalysed by carbonic anhydrase: canB (MLPF_2435).

This pathway is Nitrogen metabolism - Mycobacterium lepromatosis.
KEGG pathway mlm00910
Class: Metabolism > Energy metabolism
